Clusters of the STRING functional association network
Organism: Caenorhabditis elegans
Each line gives the genes, then the name.

dhs-16, daf-36, din-1, daf-12, strm-1, daf-9, hsd-1 -> Cholesterol metabolism, and SPOC domain
eak-6, F14H8.4, F14H8.5, eak-4, T19C3.7, eak-3 -> Mixed, incl. Interferon Signaling, and Myristate
twk-5, sup-18, C15B12.8, wht-3, fbxa-136, flp-27, ugt-21, twk-20, twk-17, unc-93, twk-28, kcnl-4, F14F9.4, twk-6, twk-1, twk-35, twk-43, twk-47, sup-9, glr-6, twk-29, F48F7.3, twk-16, twk-32, cex-1, twk-14, twk-10, twk-34, glr-3, twk-3, twk-13, twk-49, sup-10, unc-58, twk-2, twk-40, twk-33, Y17G7B.22, egl-23, clec-163, twk-46, tbx-34, twk-44, twk-4, twk-9 -> Potassium channel domain, and Ionotropic activity of kainate receptors
twk-5, sup-18, flp-27, twk-20, twk-17, unc-93, twk-28, twk-6, twk-1, twk-43, twk-47, sup-9, glr-6, twk-29, F48F7.3, twk-16, twk-32, cex-1, twk-14, twk-10, twk-34, glr-3, twk-3, twk-13, twk-49, sup-10, unc-58, twk-2, twk-40, Y17G7B.22, egl-23, twk-46, tbx-34, twk-44, twk-4, twk-9 -> Leak channel activity, and Ionotropic activity of kainate receptors
twk-5, sup-18, twk-20, twk-17, unc-93, twk-28, twk-6, twk-1, twk-43, twk-47, sup-9, twk-29, twk-16, twk-32, twk-14, twk-10, twk-13, twk-49, sup-10, unc-58, twk-2, twk-40, egl-23, twk-46, tbx-34, twk-44, twk-4, twk-9 -> Leak channel activity
twk-5, twk-20, twk-17, twk-28, twk-6, twk-1, twk-43, twk-47, twk-29, twk-16, twk-32, twk-14, twk-10, twk-13, twk-49, unc-58, twk-2, twk-40, egl-23, twk-46, tbx-34, twk-44, twk-9 -> Leak channel activity
twk-20, twk-28, twk-1, twk-43, twk-47, twk-29, twk-32, twk-14, twk-13, twk-49, unc-58, twk-2, twk-40, egl-23, twk-46, twk-9 -> Phase 4 - resting membrane potential, and Leak channel activity
twk-20, twk-1, twk-47, twk-29, twk-32, twk-14, unc-58, twk-40, egl-23, twk-46, twk-9 -> Phase 4 - resting membrane potential, and Parturition
cdc-6, orc-1, orc-4, cdt-1, orc-5 -> CDC6 association with the ORC:origin complex
twk-20, twk-1, twk-47, twk-29, twk-32, twk-46 -> Two pore domain potassium channel, TASK family, and Leak channel activity
twk-14, unc-58, twk-40, egl-23, twk-9 -> TWIK-related alkaline pH activated K+ channel (TALK), and Parturition
twk-17, twk-6, twk-16, twk-10, tbx-34, twk-44 -> Mixed, incl. Two pore domain potassium channel, TASK family, and TWIK-related alkaline pH activated K+ channel (TALK)
sup-18, unc-93, sup-9, sup-10, twk-4 -> Potassium channel regulator activity, and Muscle cell projection membrane
flp-27, glr-6, F48F7.3, cex-1, glr-3, twk-3, Y17G7B.22 -> Mixed, incl. Ionotropic activity of kainate receptors, and Glycosyl transferase, family 31
C15B12.8, ugt-21, kcnl-4, twk-35, twk-33 -> Mixed, incl. MTOX family, and Calmodulin binding domain
clh-2, clc-2, clh-5, chil-3, che-6, twk-18, C24H11.1, clh-3, kcnl-2, shw-1, best-13, F59F3.6, irk-3, twk-48, shw-3, clh-4, clh-1, sulp-6, kvs-4, best-24 -> Mixed, incl. Chloride channel, core, and Potassium channel, voltage dependent, Kv
clh-2, clc-2, clh-3, clh-4, clh-1, sulp-6 -> Chloride channel, core, and Epithelial cell-cell adhesion
kcnl-2, shw-1, F59F3.6, irk-3, twk-48, shw-3 -> Mixed, incl. Potassium channel, voltage dependent, Kv3, and Potassium channel, inwardly rectifying, Kir
F09C3.2, ccdc-149, twk-30, F39B2.8, F55C12.4, T19C4.5 -> Mixed, incl. Phosphoglycolate phosphatase activity, and Class C/3 (Metabotropic glutamate/pheromone receptors)
ctf-4, tipn-1, clsp-1, psf-2, evl-18, F34D10.9, psf-1, sld-5, pola-1, psf-3, tim-1 -> DNA replication preinitiation complex, and Replication fork protection complex
avr-14, kcnl-1, C06C3.8, unc-77, nca-2, dyc-1, egl-19, unc-36, cca-1, unc-79, dgn-3, sgn-1, slo-2, clec-56, clec-55, dys-1, F17C8.6, unc-80, stn-2, stn-1, islo-1, F47E1.4, dyb-1, F53B1.8, nlf-1, dgn-2, F59B1.6, sgca-1, H24G06.1, sgcb-1, K02G10.5, unc-1, srx-3, unc-7, unc-9, unc-2, str-27, tag-180, ccb-1, W03G1.5, ccb-2, ctn-1, Y32F6B.1, bkip-1, slo-1, Y70G10A.3, ZC328.3, shk-1 -> Mixed, incl. Glycoprotein complex, and Voltage-gated calcium channel complex
avr-14, kcnl-1, unc-77, nca-2, dyc-1, egl-19, unc-36, cca-1, unc-79, dgn-3, sgn-1, slo-2, dys-1, F17C8.6, unc-80, stn-2, stn-1, islo-1, dyb-1, nlf-1, dgn-2, sgca-1, H24G06.1, sgcb-1, unc-1, srx-3, unc-7, unc-9, unc-2, tag-180, ccb-1, W03G1.5, ccb-2, ctn-1, bkip-1, slo-1, ZC328.3, shk-1 -> Mixed, incl. Glycoprotein complex, and Voltage-gated calcium channel complex
avr-14, kcnl-1, unc-77, nca-2, egl-19, unc-36, cca-1, unc-79, slo-2, F17C8.6, unc-80, nlf-1, H24G06.1, unc-1, srx-3, unc-7, unc-9, unc-2, tag-180, ccb-1, W03G1.5, ccb-2, bkip-1, ZC328.3, shk-1 -> Mixed, incl. Voltage-gated calcium channel complex, and Response to anesthetic
avr-14, unc-77, nca-2, egl-19, unc-36, cca-1, unc-79, F17C8.6, unc-80, nlf-1, H24G06.1, unc-1, unc-7, unc-9, unc-2, tag-180, ccb-1, W03G1.5, ccb-2, ZC328.3 -> Mixed, incl. Voltage-gated calcium channel complex, and Response to anesthetic
nca-2, egl-19, unc-36, cca-1, unc-79, F17C8.6, unc-80, nlf-1, unc-2, tag-180, ccb-1, ccb-2 -> Voltage-gated calcium channel complex, and Response to anesthetic
egl-19, unc-36, cca-1, unc-2, tag-180, ccb-1, ccb-2 -> Voltage-gated calcium channel complex
ctf-4, tipn-1, clsp-1, pola-1, tim-1 -> Replication fork protection complex, and Anaphase-promoting complex binding
nca-2, unc-79, F17C8.6, unc-80, nlf-1 -> Response to anesthetic, and Sodium leak channel NALCN
kcnl-1, slo-2, srx-3, bkip-1, shk-1 -> Calcium activated cation channel activity, and Transmembrane transporter binding
dyc-1, dgn-3, sgn-1, dys-1, stn-2, stn-1, islo-1, dyb-1, dgn-2, sgca-1, sgcb-1, ctn-1, slo-1 -> Glycoprotein complex, and Alpha-catenin
dyc-1, sgn-1, dys-1, stn-1, dyb-1, sgca-1, sgcb-1 -> Glycoprotein complex
C06C3.8, clec-56, clec-55, F47E1.4, F53B1.8, K02G10.5, Y32F6B.1, Y70G10A.3 -> Transport of organic anions, and Fertilization
cpna-5, lntl-1, F07C3.2, F32D8.15, nhr-183, F47G9.4, F48C5.2, F54E4.3, nhr-213, cutl-15, W06F12.2, Y37D8A.16, Y44A6D.3, Y97E10AR.1, Y97E10C.1, ZK265.7 -> Mostly uncharacterized, incl. Apple domain, and Aerolysin-like toxin
cpna-5, lntl-1, nhr-183, F47G9.4, nhr-213, cutl-15, W06F12.2, Y37D8A.16, Y44A6D.3, Y97E10AR.1, Y97E10C.1 -> Mostly uncharacterized, incl. Aerolysin-like toxin, and Actin interacting protein 3
cpna-5, lntl-1, nhr-183, nhr-213, cutl-15 -> Mixed, incl. Aerolysin-like toxin, and Copine
psf-2, evl-18, psf-1, sld-5, psf-3 -> DNA replication preinitiation complex
F07C3.2, F32D8.15, F48C5.2, F54E4.3, ZK265.7 -> Mixed, incl. Apple domain
acr-19, lev-8, acr-9, ggr-2, lgc-48, lgc-28, lev-1, unc-38, F22B3.8, acr-16, acr-21, acr-18, F38B6.2, lgc-11, acr-17, acc-3, acc-1, acr-23, exp-1, deg-3, acr-5, acr-2, acr-3, acr-12, acr-10, acr-20, acr-14, unc-50, unc-29, acr-7, ric-3, lgc-54, lgc-40, des-2, acc-4, unc-63, lgc-26, acr-25, acr-24, lgc-27, acr-8, acr-6 -> Neurotransmitter-gated ion-channel transmembrane domain
acr-19, lev-8, acr-9, ggr-2, lgc-48, lev-1, unc-38, acr-16, acr-21, acr-18, acr-17, acc-3, acc-1, acr-23, exp-1, deg-3, acr-5, acr-2, acr-3, acr-12, acr-10, acr-20, acr-14, unc-50, unc-29, ric-3, lgc-54, lgc-40, des-2, acc-4, unc-63, acr-8, acr-6 -> Nicotinic acetylcholine receptor, and Neurotransmitter-gated ion-channel transmembrane domain
acr-19, lev-8, ggr-2, lgc-48, lev-1, unc-38, acr-16, acr-21, acr-17, acc-3, acc-1, acr-23, exp-1, deg-3, acr-5, acr-2, acr-3, acr-12, acr-10, acr-14, unc-50, unc-29, ric-3, des-2, acc-4, unc-63, acr-8, acr-6 -> Nicotinic acetylcholine receptor, and Neurotransmitter-gated ion-channel transmembrane domain
